Organism: Acinetobacter bouvetii DSM 14964 = CIP 107468. Proteins placed by automatic annotation (unreviewed entries).

Member: molybdopterin synthase (EC 2.8.1.12). Genes: F941_01602 (N9CBD6)
  2 [molybdopterin-synthase sulfur-carrier protein]-C-terminal-Gly-aminoethanethioate + cyclic pyranopterin phosphate + H2O = molybdopterin + 2 [molybdopterin-synthase sulfur-carrier protein]-C-terminal Gly-Gly + 2 H(+) [RHEA:26333]
Member: molybdopterin molybdotransferase (EC 2.10.1.1). Genes: F941_01600 (N9DJJ8)
  adenylyl-molybdopterin + molybdate = Mo-molybdopterin + AMP + H(+) [RHEA:35047]
Member: GTP 3',8-cyclase (EC 4.1.99.22). Genes: moaA (F941_01604, N9DQR9)
  GTP + AH2 + S-adenosyl-L-methionine = (8S)-3',8-cyclo-7,8-dihydroguanosine 5'-triphosphate + 5'-deoxyadenosine + L-methionine + A + H(+) [RHEA:49576]
Other members. Genes: F941_01601 (N9DQ55)

Pathway: molybdopterin biosynthesis (cofactor biosynthesis) in Acinetobacter bouvetii DSM 14964 = CIP 107468.
